Glycolysis / Gluconeogenesis in Geoalkalibacter subterraneus Red1
Subsystem of EMBL GEMs Geoalkalibacter subterraneus Red1, a genome-scale metabolic model of Geoalkalibacter subterraneus Red1. It holds 19 reactions and 31 genes.
The model file names no subsystems; reactions are grouped by the subsystem or pathway that their identifiers have in BiGG, VMH, KEGG or MetaCyc, so a group may be only a fragment of its pathway.

1. Enolase (ENO), EC 4.2.1.11
   D-Glycerate 2-phosphate <-> H2O + Phosphoenolpyruvate  (cytosol)
   Genes: WP_040200719.1

2. Pyruvate kinase (PYK), EC 2.7.1.40
   ADP + H+ + Phosphoenolpyruvate -> ATP + Pyruvate  (cytosol)
   Genes: WP_040198541.1

3. Phosphoenolpyruvate synthase (PPS), EC 2.7.9.2
   ATP + H2O + Pyruvate -> AMP + 2 H+ + Phosphoenolpyruvate + Phosphate  (cytosol)
   Genes: WP_040200412.1

4. Glycine-cleavage complex (GCCc), EC 1.8.1.4
   NAD+ + Dihydrolipolprotein -> H+ + NADH + Lipoylprotein  (cytosol)
   Genes: WP_040201030.1 or (WP_040200932.1 and WP_040200933.1 and WP_040200934.1 and WP_040201030.1)

5. Hexokinase (D-glucose:ATP) (HEX1), EC 2.7.1.2
   ATP + D-Glucose -> ADP + D-Glucose 6-phosphate + H+  (cytosol)
   Genes: WP_040202203.1

6. Glucose-6-phosphate isomerase (PGI), EC 5.3.1.9
   D-Glucose 6-phosphate <-> D-Fructose 6-phosphate  (cytosol)
   Genes: WP_040198901.1

7. Phosphofructokinase (PFK), EC 2.7.1.11
   ATP + D-Fructose 6-phosphate -> ADP + D-Fructose 1,6-bisphosphate + H+  (cytosol)
   Genes: WP_040199407.1 or WP_040200345.1 or (WP_040199071.1 and WP_040200345.1)

8. Fructose-bisphosphate aldolase (FBA), EC 4.1.2.13
   D-Fructose 1,6-bisphosphate <-> Dihydroxyacetone phosphate + Glyceraldehyde 3-phosphate  (cytosol)
   Genes: WP_040201214.1

9. Triose-phosphate isomerase (TPI), EC 5.3.1.1
   Dihydroxyacetone phosphate <-> Glyceraldehyde 3-phosphate  (cytosol)
   Genes: WP_040200454.1 or WP_040200456.1

10. Glyceraldehyde-3-phosphate dehydrogenase (GAPD), EC 1.2.1.59
   Glyceraldehyde 3-phosphate + NAD+ + Phosphate <-> 3-Phospho-D-glyceroyl phosphate + H+ + NADH  (cytosol)
   Genes: WP_040200452.1 or WP_040200864.1 or WP_040201215.1

11. Glyceraldehyde-3-phosphate dehydrogenase (NAD(P)+) (phosphorylating) (GAPDi_nadp), EC 1.2.1.59
   3-Phospho-D-glyceroyl phosphate + H+ + NADPH -> Glyceraldehyde 3-phosphate + NADP+ + Phosphate  (cytosol)
   Genes: WP_040200452.1

12. Phosphoglycerate kinase (PGK), EC 2.7.2.3
   3-Phospho-D-glycerate + ATP <-> 3-Phospho-D-glyceroyl phosphate + ADP  (cytosol)
   Genes: WP_040200454.1

13. Fructose-bisphosphatase (FBP), EC 3.1.3.11
   D-Fructose 1,6-bisphosphate + H2O -> D-Fructose 6-phosphate + Phosphate  (cytosol)
   Genes: WP_040199725.1

14. Phosphoglycerate mutase (PGM), EC 5.4.2.12
   D-Glycerate 2-phosphate <-> 3-Phospho-D-glycerate  (cytosol)
   Genes: WP_040198797.1 or WP_040198965.1 or WP_040198977.1 or WP_040199891.1

15. 1,4-alpha-glucan branching enzyme (glycogen -> bglycogen) (GLBRAN2), EC 2.4.1.18
   Glycogen -> Branching glycogen  (cytosol)
   Genes: WP_084212176.1

16. Glycogen debranching enzyme (bglycogen -> glycogen) (GLDBRAN2), EC 2.4.1.18
   Branching glycogen -> Glycogen  (cytosol)
   Genes: WP_040200904.1

17. Glycogen phosphorylase (GLCP)
   Glycogen + Phosphate -> D-Glucose 1-phosphate  (cytosol)
   Genes: WP_040199174.1 or WP_040200357.1 or WP_084211639.1

18. Glucose-1-phosphate adenylyltransferase (GLGC), EC 2.7.7.27
   ATP + D-Glucose 1-phosphate + H+ -> ADPglucose + Diphosphate  (cytosol)

19. Glycogen synthase (ADPGlc) (GLCS1), EC 2.4.1.21
   ADPglucose -> ADP + Glycogen + H+  (cytosol)
   Genes: WP_040198939.1 or WP_040200128.1 or WP_040201297.1